L-threonine biosynthesis in Keratinibaculum paraultunense

Class: Amino-acid biosynthesis. Proteins placed by automatic annotation (unreviewed entries).

Sub-pathway: L-threonine from L-aspartate
Step 1 of 5: aspartate kinase (EC 2.7.2.4). Genes: EDD65_10785 (A0A4R3KW99), EDD65_105184 (A0A4R3KWJ9)
  L-aspartate + ATP = 4-phospho-L-aspartate + ADP [RHEA:23776]
Step 2 of 5: aspartate-semialdehyde dehydrogenase (EC 1.2.1.11). Genes: asd (EDD65_103196, A0A4R3KY66)
  L-aspartate 4-semialdehyde + phosphate + NADP(+) = 4-phospho-L-aspartate + NADPH + H(+) [RHEA:24284]
Step 3 of 5: homoserine dehydrogenase (EC 1.1.1.3). Genes: EDD65_1045 (A0A4R3KXA5)
  L-homoserine + NADP(+) = L-aspartate 4-semialdehyde + NADPH + H(+) [RHEA:15761]
